Organism: Theobroma cacao
Source: CocoaCyc enzyme list, placed on PMN pathways by enzyme name (computationally predicted pathway/genome database)

Steps:
1. oxaloacetate + L-glutamate <=> L-aspartate + 2-oxoglutarate (EC 2.6.1.1)
   enzyme: aspartate transaminase, encoded by Thecc.01G153200, Thecc.09G040800, Thecc.01G106100, Thecc.03G265000, Thecc.09G107800, Thecc.03G162800, Thecc.09G040700, Thecc.04G155400, Thecc.09G018600
2. L-aspartate + ATP => L-aspartyl-4-phosphate + ADP (EC 2.7.2.4)
   enzyme: aspartate kinase, encoded by Thecc.08G178600, Thecc.02G194200, Thecc.04G046800
3. L-aspartyl-4-phosphate + NADPH + H+ <=> L-aspartate 4-semialdehyde + phosphate + NADP+ (EC 1.2.1.11)
   enzyme: aspartate-semialdehyde dehydrogenase, encoded by Thecc.02G309700
4. L-aspartate 4-semialdehyde + NAD(P)H + H+ => L-homoserine + NAD(P)+ (EC 1.1.1.3)
   enzyme: homoserine dehydrogenase, encoded by Thecc.08G178600, Thecc.09G336900
5. L-homoserine + ATP => H+ + O-phospho-L-homoserine + ADP (EC 2.7.1.39)
   enzyme: homoserine kinase, encoded by Thecc.02G146400
6. O-phospho-L-homoserine + H2O => phosphate + L-threonine (EC 4.2.3.1)
   enzyme: threonine synthase, encoded by Thecc.09G082400, Thecc.06G116900
7. L-threonine => (Z)-2-aminobutenoate + H2O
   enzyme: threonine deaminase, encoded by Thecc.05G076800
8. (Z)-2-aminobutenoate => 2-iminobutanoate (spontaneous)
9. 2-iminobutanoate + H2O => 2-oxobutanoate + ammonium (EC 3.5.99.10; spontaneous)
   follows step 7
10. H+ + pyruvate + 2-oxobutanoate => (S)-2-aceto-2-hydroxybutanoate + CO2 (EC 2.2.1.6)
   no enzyme is linked to this step in the database
   follows step 7
11. H+ + (S)-2-aceto-2-hydroxybutanoate + NADPH => (R)-2,3-dihydroxy-3-methylpentanoate + NADP+ (EC 1.1.1.86)
   no enzyme is linked to this step in the database
12. (R)-2,3-dihydroxy-3-methylpentanoate => (3S)-3-methyl-2-oxopentanoate + H2O (EC 4.2.1.9)
   no enzyme is linked to this step in the database
13. L-glutamate + (3S)-3-methyl-2-oxopentanoate => L-isoleucine + 2-oxoglutarate (EC 2.6.1.42)
   no enzyme is linked to this step in the database

Genes (18): Thecc.01G153200, Thecc.09G040800, Thecc.01G106100, Thecc.03G265000, Thecc.09G107800, Thecc.03G162800, Thecc.09G040700, Thecc.04G155400, Thecc.09G018600, Thecc.08G178600, Thecc.02G194200, Thecc.04G046800, Thecc.02G309700, Thecc.09G336900, Thecc.02G146400, Thecc.09G082400, Thecc.06G116900, Thecc.05G076800

This is the pathway superpathway of L-isoleucine biosynthesis I

Identifier: PWY-3001
Pathway class: L-isoleucine Biosynthesis
Sub-pathways: L-isoleucine biosynthesis I (from threonine); L-threonine biosynthesis; L-homoserine biosynthesis; L-aspartate biosynthesis
Linked pathways: oxaloacetate -> TCA cycle I (prokaryotic)
Evidence in the reference record: computational

Summary (from the reference record of this pathway):
In AraCyc: This pathway has been computationally predicted to exist in Arabidopsis thaliana and has been filtered through a preliminary screen of human curation, during which it was assessed, based on various cues found in the literature (e.g.: chemical compounds found in Arabidopsis; mention of pathway/reactions), that the pathway might be relevant in Arabidopsis. Nevertheless, its existence in Arabidopsis requires to be experimentally ascertained. Further curation will ensue to confirm the first pass of validation.
